Pathway: Pyrimidine metabolism - Cavia porcellus (domestic guinea pig)
KEGG pathway cpoc00240
Organism: Cavia porcellus (domestic guinea pig) (Eukaryotes > Animals > Mammals > Rodents)
Genes are placed on KEGG's reference pathway by orthology. The organism may not use every step.
Class: Metabolism > Nucleotide metabolism

Pyrimidine degradation, uracil => beta-alanine, thymine => 3-aminoisobutanoate (module M00046, complete in this genome):
1) Uracil <=> 5,6-Dihydrouracil. 5,6-Dihydrouracil + NADP+ <=> Uracil + NADPH + H+ (R00978, EC 1.3.1.2). Catalysed by dihydropyrimidine dehydrogenase (NADP+): Dpyd (100727906).
2) 5,6-Dihydrouracil <=> 3-Ureidopropionate. 5,6-Dihydrouracil + H2O <=> 3-Ureidopropionate (R02269, EC 3.5.2.2). Catalysed by dihydropyrimidinase: Dpys (100717795).
3) 3-Ureidopropionate => beta-Alanine. 3-Ureidopropionate + H2O <=> beta-Alanine + CO2 + Ammonia (R00905, EC 3.5.1.6). Catalysed by beta-ureidopropionase: Upb1 (100724141).
4) New starting compound: Thymine <=> (R)-5,6-Dihydrothymine. (R)-5,6-Dihydrothymine + NADP+ <=> Thymine + NADPH + H+ (R01415, EC 1.3.1.2). Catalysed by dihydropyrimidine dehydrogenase (NADP+): Dpyd.
5) (R)-5,6-Dihydrothymine <=> (R)-3-Ureidoisobutyrate. (R)-5,6-Dihydrothymine + H2O <=> (R)-3-Ureidoisobutyrate (R03055, EC 3.5.2.2). Catalysed by dihydropyrimidinase: Dpys.
6) (R)-3-Ureidoisobutyrate => (R)-3-Amino-2-methylpropanoate. (R)-3-Ureidoisobutyrate + H2O <=> (R)-3-Amino-2-methylpropanoate + CO2 + Ammonia (R04666, EC 3.5.1.6). Catalysed by beta-ureidopropionase: Upb1.

Pyrimidine deoxyribonucleotide biosynthesis, UDP => dTTP (module M00938, complete in this genome):
1) UDP => dUDP. dUDP + Thioredoxin disulfide + H2O <=> Thioredoxin + UDP (R02018, EC 1.17.4.1). Catalysed by ribonucleoside-diphosphate reductase subunit M1: Rrm1 (100728488), 111754150; ribonucleoside-diphosphate reductase subunit M2: Rrm2 (100715474), Rrm2b (100715485).
2) dUDP <=> dUTP. ATP + dUDP <=> ADP + dUTP (R02331, EC 2.7.4.6). Catalysed by nucleoside-diphosphate kinase: Nme1 (100379567), Nme7 (100715313), Nme4 (100719085), Nme6 (100725952), Nme3 (100729023), 106027056; adenylate/nucleoside-diphosphate kinase: Ak9 (100730706).
3) dUTP => dUMP. dUTP + H2O <=> dUMP + Diphosphate (R02100, EC 3.6.1.23). Catalysed by dUTP diphosphatase: Dut (100717103).
4) dUMP => dTMP. dUMP + 5,10-Methylenetetrahydrofolate <=> Dihydrofolate + dTMP (R02101, EC 2.1.1.45). Catalysed by thymidylate synthase: Tyms (100720541).
5) dTMP => dTDP. ATP + dTMP <=> ADP + dTDP (R02094, EC 2.7.4.9). Catalysed by dTMP kinase: Dtymk (100722278).
6) dTDP <=> dTTP. ATP + dTDP <=> ADP + dTTP (R02093, EC 2.7.4.6). Catalysed by nucleoside-diphosphate kinase: Nme1, Nme7, Nme4, Nme6, Nme3, 106027056; adenylate/nucleoside-diphosphate kinase: Ak9.

Pyrimidine ribonucleotide biosynthesis, UMP => UDP/UTP,CDP/CTP (module M00052, complete in this genome):
1) UMP <=> UDP. ATP + UMP <=> ADP + UDP (R00158, EC 2.7.4.14). Catalysed by UMP-CMP kinase: Cmpk1 (100712683); UMP-CMP kinase 2, mitochondrial: Cmpk2 (100724819).
2) UDP <=> UTP. ATP + UDP <=> ADP + UTP (R00156, EC 2.7.4.6). Catalysed by nucleoside-diphosphate kinase: Nme1, Nme7, Nme4, Nme6, Nme3, 106027056; adenylate/nucleoside-diphosphate kinase: Ak9.
3) UTP => CTP. ATP + UTP + Ammonia <=> ADP + Orthophosphate + CTP (R00571, EC 6.3.4.2). Catalysed by CTP synthase: Ctps1 (100717694), Ctps2 (100731157). Alternatively: ATP + UTP + L-Glutamine + H2O <=> ADP + Orthophosphate + CTP + L-Glutamate (R00573, EC 6.3.4.2). Catalysed by CTP synthase: Ctps1, Ctps2.
4) CTP <=> CDP. ATP + CDP <=> ADP + CTP (R00570, EC 2.7.4.6). Catalysed by nucleoside-diphosphate kinase: Nme1, Nme7, Nme4, Nme6, Nme3, 106027056; adenylate/nucleoside-diphosphate kinase: Ak9.

Deoxyribonucleotide biosynthesis, ADP/GDP/CDP/UDP => dATP/dGTP/dCTP/dUTP (module M00053, complete in this genome):
1) ADP => dADP. dADP + Thioredoxin disulfide + H2O <=> Thioredoxin + ADP (R02017, EC 1.17.4.1). Catalysed by ribonucleoside-diphosphate reductase subunit M1: Rrm1, 111754150; ribonucleoside-diphosphate reductase subunit M2: Rrm2, Rrm2b.
2) dADP => dATP. ATP + dADP <=> ADP + dATP (R01137, EC 2.7.4.6). Catalysed by nucleoside-diphosphate kinase: Nme1, Nme7, Nme4, Nme6, Nme3, 106027056; adenylate/nucleoside-diphosphate kinase: Ak9.
3) New starting compound: GDP => dGDP. dGDP + Thioredoxin disulfide + H2O <=> GDP + Thioredoxin (R02019, EC 1.17.4.1). Catalysed by ribonucleoside-diphosphate reductase subunit M1: Rrm1, 111754150; ribonucleoside-diphosphate reductase subunit M2: Rrm2, Rrm2b.
4) dGDP => dGTP. ATP + dGDP <=> ADP + dGTP (R01857, EC 2.7.4.6). Catalysed by nucleoside-diphosphate kinase: Nme1, Nme7, Nme4, Nme6, Nme3, 106027056; adenylate/nucleoside-diphosphate kinase: Ak9.
5) New starting compound: CDP => dCDP. dCDP + Thioredoxin disulfide + H2O <=> Thioredoxin + CDP (R02024, EC 1.17.4.1). Catalysed by ribonucleoside-diphosphate reductase subunit M1: Rrm1, 111754150; ribonucleoside-diphosphate reductase subunit M2: Rrm2, Rrm2b.
6) dCDP <=> dCTP. ATP + dCDP <=> ADP + dCTP (R02326, EC 2.7.4.6). Catalysed by nucleoside-diphosphate kinase: Nme1, Nme7, Nme4, Nme6, Nme3, 106027056; adenylate/nucleoside-diphosphate kinase: Ak9.
7) New starting compound: UDP => dUDP. Reaction R02018 (Rrm1, 111754150, Rrm2, Rrm2b), as in step 1 of module M00938.
8) dUDP <=> dUTP. Reaction R02331 (Nme1, Nme7, Nme4, Nme6, Nme3, 106027056, Ak9), as in step 2 of module M00938.

De novo pyrimidine biosynthesis, glutamine (+ PRPP) => UMP (module M00051, partly present):
1) L-Glutamine => Carbamoyl phosphate. 2 ATP + L-Glutamine + HCO3- + H2O <=> 2 ADP + Orthophosphate + L-Glutamate + Carbamoyl phosphate (R00575, EC 6.3.5.5). Catalysed by carbamoyl-phosphate synthase / aspartate carbamoyltransferase / dihydroorotase: Cad (100727133).
2) Carbamoyl phosphate => N-Carbamoyl-L-aspartate. Carbamoyl phosphate + L-Aspartate <=> Orthophosphate + N-Carbamoyl-L-aspartate (R01397, EC 2.1.3.2). Catalysed by carbamoyl-phosphate synthase / aspartate carbamoyltransferase / dihydroorotase: Cad.
3) N-Carbamoyl-L-aspartate <=> (S)-Dihydroorotate. (S)-Dihydroorotate + H2O <=> N-Carbamoyl-L-aspartate (R01993, EC 3.5.2.3). Catalysed by carbamoyl-phosphate synthase / aspartate carbamoyltransferase / dihydroorotase: Cad.
4) (S)-Dihydroorotate <=> Orotate. (S)-Dihydroorotate + Quinone <=> Orotate + Hydroquinone (R01868, EC 1.3.5.2). Catalysed by dihydroorotate dehydrogenase: Dhodh (100734822).
5) Orotate + 5-Phospho-alpha-D-ribose 1-diphosphate <=> Orotidine 5'-phosphate. Orotidine 5'-phosphate + Diphosphate <=> Orotate + 5-Phospho-alpha-D-ribose 1-diphosphate (R01870, EC 2.4.2.10). Catalysed by uridine monophosphate synthetase: Umps (100726089).
6) Orotidine 5'-phosphate => UMP. Orotidine 5'-phosphate <=> UMP + CO2 (R00965, EC 4.1.1.23). Catalysed by uridine monophosphate synthetase: Umps.

Further reactions:
- UMP => Uridine. UMP + H2O <=> Uridine + Orthophosphate (R00963, EC 3.1.3.5). Catalysed by 5'-nucleotidase: Nt5c (100719756), Nt5c1b (100722645), Nt5c1a (100723874), Nt5c2 (100727140); 5'-nucleotidase: Nt5e (100725593).
- Uridine => UMP. ATP + Uridine <=> ADP + UMP (R00964, EC 2.7.1.48). Catalysed by uridine kinase: Uckl1 (100728011), Uck1 (100728243), Uck2 (100733408).
- Uridine => UMP. UTP + Uridine <=> UDP + UMP (R00967). Catalysed by uridine kinase: Uckl1, Uck1, Uck2.
- Uridine => UMP. GTP + Uridine <=> GDP + UMP (R00968, EC 2.7.1.48). Catalysed by uridine kinase: Uckl1, Uck1, Uck2.
- Uridine => UMP. ITP + Uridine <=> IDP + UMP (R00970). Catalysed by uridine kinase: Uckl1, Uck1, Uck2.
- Uridine <=> Uracil. Uridine + Orthophosphate <=> Uracil + alpha-D-Ribose 1-phosphate (R01876, EC 2.4.2.3). Catalysed by uridine phosphorylase: Upp2 (100720662), Upp1 (100727838).
- Uridine => UMP. dGTP + Uridine <=> dGDP + UMP (R01880). Catalysed by uridine kinase: Uckl1, Uck1, Uck2.
- Uridine => UMP. dTTP + Uridine <=> dTDP + UMP (R02097). Catalysed by uridine kinase: Uckl1, Uck1, Uck2.
- Uridine => UMP. dCTP + Uridine <=> dCDP + UMP (R02327). Catalysed by uridine kinase: Uckl1, Uck1, Uck2.
- Uridine => UMP. dUTP + Uridine <=> dUDP + UMP (R02332). Catalysed by uridine kinase: Uckl1, Uck1, Uck2.
- UDP => UMP. UDP + H2O <=> UMP + Orthophosphate (R00155, EC 3.6.1.5, 3.6.1.6). Catalysed by apyrase: Entpd1 (100717436), Entpd8 (100727694), Entpd3 (100733912); ectonucleoside triphosphate diphosphohydrolase 5/6: Entpd6 (100379248), Entpd5 (100721163); soluble calcium-activated nucleotidase 1: Cant1 (100725891); ectonucleoside triphosphate diphosphohydrolase 4: Entpd4 (100730248).
- dUMP => dUDP. ATP + dUMP <=> ADP + dUDP (R02098, EC 2.7.4.9). Catalysed by dTMP kinase: Dtymk.
- dUMP => Deoxyuridine. dUMP + H2O <=> Deoxyuridine + Orthophosphate (R02102, EC 3.1.3.5, 3.1.3.89). Catalysed by 5'-nucleotidase: Nt5c, Nt5c1b, Nt5c1a, Nt5c2; 5'-deoxynucleotidase: Hddc2 (100727551); 5'-nucleotidase: Nt5e.
- Deoxyuridine => dUMP. ATP + Deoxyuridine <=> ADP + dUMP (R02099, EC 2.7.1.21). Catalysed by thymidine kinase: Tk2 (100727406), Tk1 (100730805).
- Deoxyuridine <=> Uracil. Deoxyuridine + Orthophosphate <=> Uracil + 2-Deoxy-D-ribose 1-phosphate (R02484, EC 2.4.2.3, 2.4.2.4). Catalysed by uridine phosphorylase: Upp2, Upp1; thymidine phosphorylase: Tymp (100724698).
- dTMP => Thymidine. dTMP + H2O <=> Thymidine + Orthophosphate (R01569, EC 3.1.3.5, 3.1.3.89). Catalysed by 5'-nucleotidase: Nt5c, Nt5c1b, Nt5c1a, Nt5c2; 5'-deoxynucleotidase: Hddc2; 5'-nucleotidase: Nt5e.
- Thymidine => dTMP. ATP + Thymidine <=> ADP + dTMP (R01567, EC 2.7.1.21). Catalysed by thymidine kinase: Tk2, Tk1.
- Thymidine <=> Thymine + 2-Deoxy-D-ribose 1-phosphate. Thymidine + Orthophosphate <=> Thymine + 2-Deoxy-D-ribose 1-phosphate (R01570, EC 2.4.2.4). Catalysed by thymidine phosphorylase: Tymp.
- dTDP => dTMP. dTDP + H2O <=> dTMP + Orthophosphate (R02092, EC 3.6.1.5). Catalysed by apyrase: Entpd1, Entpd8, Entpd3.
- dTTP => dTDP. dTTP + H2O <=> dTDP + Orthophosphate (R02095, EC 3.6.1.5). Catalysed by apyrase: Entpd1, Entpd8, Entpd3.
- dTTP => dTMP. dTTP + H2O <=> dTMP + Diphosphate (R11323, EC 3.6.1.9). Catalysed by ectonucleotide pyrophosphatase/phosphodiesterase family member 1/3: Enpp1 (100726931), Enpp3 (100727209).
- UTP => UDP. UTP + H2O <=> UDP + Orthophosphate (R00159, EC 3.6.1.5). Catalysed by apyrase: Entpd1, Entpd8, Entpd3.
- UTP => UMP. UTP + H2O <=> UMP + Diphosphate (R00662, EC 3.6.1.9). Catalysed by ectonucleotide pyrophosphatase/phosphodiesterase family member 1/3: Enpp1, Enpp3.
- CTP => CMP. CTP + H2O <=> CMP + Diphosphate (R00515, EC 3.6.1.9). Catalysed by ectonucleotide pyrophosphatase/phosphodiesterase family member 1/3: Enpp1, Enpp3.
- Cytidine => CMP. ATP + Cytidine <=> ADP + CMP (R00513, EC 2.7.1.48). Catalysed by uridine kinase: Uckl1, Uck1, Uck2.
- CMP => Cytidine. CMP + H2O <=> Cytidine + Orthophosphate (R00511, EC 3.1.3.5, 3.1.3.91). Catalysed by 5'-nucleotidase: Nt5c, Nt5c1b, Nt5c1a, Nt5c2; 5'-nucleotidase: Nt5e; 7-methylguanosine nucleotidase: Nt5c3b (100715400), Nt5c3a (100721153).
- Cytidine => CMP. UTP + Cytidine <=> UDP + CMP (R00516). Catalysed by uridine kinase: Uckl1, Uck1, Uck2.
- CMP <=> CDP. ATP + CMP <=> ADP + CDP (R00512, EC 2.7.4.14). Catalysed by UMP-CMP kinase: Cmpk1; UMP-CMP kinase 2, mitochondrial: Cmpk2.
- CDP => CMP. CDP + H2O <=> CMP + Orthophosphate (R00514, EC 3.6.1.5). Catalysed by apyrase: Entpd1, Entpd8, Entpd3.
- dCTP => dCMP. dCTP + H2O <=> dCMP + Diphosphate (R01668, EC 3.6.1.12). Catalysed by dCTP diphosphatase: Dctpp1 (100729302).
- dCMP => dUMP. dCMP + H2O <=> dUMP + Ammonia (R01663, EC 3.5.4.12). Catalysed by dCMP deaminase: Dctd (100720240).
- dCMP => Deoxycytidine. dCMP + H2O <=> Deoxycytidine + Orthophosphate (R01664, EC 3.1.3.5, 3.1.3.89). Catalysed by 5'-nucleotidase: Nt5c, Nt5c1b, Nt5c1a, Nt5c2; 5'-deoxynucleotidase: Hddc2; 5'-nucleotidase: Nt5e.
- Deoxycytidine => dCMP. ATP + Deoxycytidine <=> ADP + dCMP (R01666, EC 2.7.1.74). Catalysed by deoxycitidine/deoxyadenosine/deoxyguanosine kinase: Dck (100713916).
- dCMP <=> dCDP. ATP + dCMP <=> ADP + dCDP (R01665, EC 2.7.4.14). Catalysed by UMP-CMP kinase: Cmpk1; UMP-CMP kinase 2, mitochondrial: Cmpk2.
- 2'-Deoxy-5-hydroxymethylcytidine-5'-diphosphate => 2'-Deoxy-5-hydroxymethylcytidine-5'-triphosphate. 2'-Deoxy-5-hydroxymethylcytidine-5'-diphosphate + ATP <=> 2'-Deoxy-5-hydroxymethylcytidine-5'-triphosphate + ADP (R00139, EC 2.7.4.6). Catalysed by nucleoside-diphosphate kinase: Nme1, Nme7, Nme4, Nme6, Nme3, 106027056.
- Deoxycytidine => Deoxyuridine. Deoxycytidine + H2O <=> Deoxyuridine + Ammonia (R02485, EC 3.5.4.5). Catalysed by cytidine deaminase: Cda (100720529).
- Cytidine => CMP. GTP + Cytidine <=> GDP + CMP (R00517, EC 2.7.1.48). Catalysed by uridine kinase: Uckl1, Uck1, Uck2.
- Cytidine => CMP. dATP + Cytidine <=> dADP + CMP (R01548). Catalysed by uridine kinase: Uckl1, Uck1, Uck2.
- Cytidine => Uridine. Cytidine + H2O <=> Uridine + Ammonia (R01878, EC 3.5.4.5). Catalysed by cytidine deaminase: Cda.
- Cytidine => CMP. dGTP + Cytidine <=> dGDP + CMP (R02091). Catalysed by uridine kinase: Uckl1, Uck1, Uck2.
- Cytidine => CMP. dCTP + Cytidine <=> dCDP + CMP (R02371). Catalysed by uridine kinase: Uckl1, Uck1, Uck2.
- Cytidine => CMP. dUTP + Cytidine <=> dUDP + CMP (R02372). Catalysed by uridine kinase: Uckl1, Uck1, Uck2.
- CTP => CDP. CTP + H2O <=> CDP + Orthophosphate (R00569, EC 3.6.1.5). Catalysed by apyrase: Entpd1, Entpd8, Entpd3.
- P1,P4-Bis(5'-uridyl) tetraphosphate => UTP. P1,P4-Bis(5'-uridyl) tetraphosphate + H2O <=> UTP + UMP (R00969, EC 3.6.1.17). Catalysed by bis(5'-nucleosidyl)-tetraphosphatase: Nudt2 (100721527).

Modules complete in this genome:
- Pyrimidine degradation, uracil => beta-alanine, thymine => 3-aminoisobutanoate (M00046)
- Pyrimidine ribonucleotide biosynthesis, UMP => UDP/UTP,CDP/CTP (M00052)
- Deoxyribonucleotide biosynthesis, ADP/GDP/CDP/UDP => dATP/dGTP/dCTP/dUTP (M00053)
- Pyrimidine deoxyribonucleotide biosynthesis, UDP => dTTP (M00938)
